Oxidative phosphorylation - Sardina pilchardus (sardine)
KEGG pathway spil00190
Organism: Sardina pilchardus (sardine) (Eukaryotes > Animals > Fishes > other Teleostei)
The steps and any description are KEGG's general ones. This genome's genes are matched to them by orthology.
Class: Metabolism > Energy metabolism

Reactions
* Succinate + Quinone => Fumarate + Hydroquinone. Quinone + Succinate <=> Hydroquinone + Fumarate (R02164, EC 1.3.5.1). Catalysed by succinate dehydrogenase (ubiquinone) flavoprotein subunit: sdha (134072482), 134082896; succinate dehydrogenase (ubiquinone) iron-sulfur subunit: 134087860, sdhb (134091999); succinate dehydrogenase (ubiquinone) cytochrome b560 subunit: sdhc (134075224); succinate dehydrogenase (ubiquinone) membrane anchor subunit: sdhdb (134066004), sdhda (134080072).
* Ubiquinone + NADH + H+ => Ubiquinol + NAD+. Ubiquinone + NADH + H+ + 4 H+ <=> Ubiquinol + NAD+ + 4 H+ (R11945, EC 7.1.1.2). Catalysed by NADH dehydrogenase (ubiquinone) Fe-S protein 1: ndufs1 (134062246), 134078171; NADH dehydrogenase (ubiquinone) Fe-S protein 2: ndufs2 (134060049); NADH dehydrogenase (ubiquinone) Fe-S protein 3: ndufs3 (134096019); NADH dehydrogenase (ubiquinone) Fe-S protein 7: 134069303, ndufs7 (134102675); NADH dehydrogenase (ubiquinone) Fe-S protein 8: ndufs8a (134066134), ndufs8b (134068797); NADH dehydrogenase (ubiquinone) flavoprotein 1: ndufv1 (134072683); NADH dehydrogenase (ubiquinone) flavoprotein 2: ndufv2 (134066559).
* Ubiquinone + Succinate <=> Ubiquinol + Fumarate (R13223, EC 1.3.5.1). Catalysed by succinate dehydrogenase (ubiquinone) flavoprotein subunit: sdha, 134082896; succinate dehydrogenase (ubiquinone) iron-sulfur subunit: 134087860, sdhb.

Other genes on the map
* 134094287: cytochrome b-c1 complex subunit Rieske, mitochondrial-like [K00411; EC 7.1.1.8]
* 134087073: cytochrome c1, heme protein, mitochondrial-like [K00413]
* uqcrc1 (134092838): ubiquinol-cytochrome c reductase core subunit 1 [K00414]
* 134076825: cytochrome b-c1 complex subunit 2, mitochondrial [K00415]
* uqcrh (134102586): ubiquinol-cytochrome c reductase subunit 6 [K00416]
* uqcrq (134069257): ubiquinol-cytochrome c reductase subunit 8 [K00418]
* uqcr10 (134071082): ubiquinol-cytochrome c reductase subunit 9 [K00419]
* ppa1b (134064494): inorganic pyrophosphatase [K01507; EC 3.6.1.1]
* ppa1a (134070152): inorganic pyrophosphatase [K01507; EC 3.6.1.1]
* ppa2 (134075155): inorganic pyrophosphatase [K01507; EC 3.6.1.1]
* 134082744: H+/K+-exchanging ATPase subunit alpha [K01542; EC 7.2.2.19]
* 134071686: H+/K+-exchanging ATPase subunit beta [K01543; EC 7.2.2.19]
* atp5pb (134087144): F-type H+-transporting ATPase subunit b [K02127]
* atp5mc3b (134071148): F-type H+-transporting ATPase subunit c [K02128]
* atp5mc1 (134077263): F-type H+-transporting ATPase subunit c [K02128]
* atp5mc3a (134078147): F-type H+-transporting ATPase subunit c [K02128]
* atp5mea (134100886): F-type H+-transporting ATPase subunit e [K02129]
* atp5mf (134076359): F-type H+-transporting ATPase subunit f [K02130]
* atp5pf (134071530): F-type H+-transporting ATPase subunit 6 [K02131]
* atp5f1a (134100503): F-type H+-transporting ATPase subunit alpha [K02132]
* atp5f1b (134070952): F-type H+-transporting ATPase subunit beta [K02133; EC 7.1.2.2]
* atp5f1d (134102376): F-type H+-transporting ATPase subunit delta [K02134]
* atp5f1e (134092281): F-type H+-transporting ATPase subunit epsilon [K02135]
* atp5f1c (134062134): F-type H+-transporting ATPase subunit gamma [K02136]
* atp5po (134078697): F-type H+-transporting ATPase subunit O [K02137]
* atp5pd (134077547): F-type H+-transporting ATPase subunit d [K02138]
* atp5mg (134080053): F-type H+-transporting ATPase subunit g [K02140]
* atp6v1h (134064199): V-type H+-transporting ATPase subunit H [K02144]
* atp6v1ab (134065864): V-type H+-transporting ATPase subunit A [K02145; EC 7.1.2.2]
* atp6v0d1 (134095609): V-type H+-transporting ATPase subunit d [K02146]
* atp6v1b2a (134063706): V-type H+-transporting ATPase subunit B [K02147]
* atp6v1b2b (134101054): V-type H+-transporting ATPase subunit B [K02147]
* atp6v1c2 (134067643): V-type H+-transporting ATPase subunit C [K02148]
* atp6v1c1b (134072241): V-type H+-transporting ATPase subunit C [K02148]
* atp6v1c1a (134083277): V-type H+-transporting ATPase subunit C [K02148]
* atp6v1d (134098085): V-type H+-transporting ATPase subunit D [K02149]
* atp6v1e1b (134061972): V-type H+-transporting ATPase subunit E [K02150]
* atp6v1f (134061868): V-type H+-transporting ATPase subunit F [K02151]
* atp6v1g1 (134100941): V-type H+-transporting ATPase subunit G [K02152]
* 134080510: V-type H+-transporting ATPase subunit e [K02153]
* atp6v0e2 (134095506): V-type H+-transporting ATPase subunit e [K02153]
* atp6v0e1 (134095559): V-type H+-transporting ATPase subunit e [K02153]
* atp6v0a2a (134060424): V-type H+-transporting ATPase subunit a [K02154]
* si:ch73-173p19.2 (134065886): V-type H+-transporting ATPase subunit a [K02154]
* tcirg1a (134066045): V-type H+-transporting ATPase subunit a [K02154]
* atp6v0a1b (134070452): V-type H+-transporting ATPase subunit a [K02154]
* atp6v0a1a (134077418): V-type H+-transporting ATPase subunit a [K02154]
* atp6v0a2b (134089311): V-type H+-transporting ATPase subunit a [K02154]
* 134095412: V-type H+-transporting ATPase subunit a [K02154]
* atp6v0cb (134070439): V-type H+-transporting ATPase 16kDa proteolipid subunit [K02155]
* atp6v0ca (134076548): V-type H+-transporting ATPase 16kDa proteolipid subunit [K02155]
* cox10 (134069567): heme o synthase [K02257; EC 2.5.1.141]
* cox11 (134076971): cytochrome c oxidase assembly protein subunit 11 [K02258]
* cox15 (134063560): heme a synthase [K02259; EC 1.17.99.9]
* 134066192: cytochrome c oxidase subunit 4 isoform 1, mitochondrial [K02263]
* 134095426: cytochrome c oxidase subunit 5A, mitochondrial-like [K02264]
* 134091919: cytochrome c oxidase subunit 6c [K02268]
* 134079541: cytochrome c oxidase subunit 8 [K02273]
* 134093769: cytochrome c oxidase subunit 8 [K02273]
* si:dkey-85n7.8 (134097856): cytochrome c oxidase subunit 8 [K02273]
* atp6v0b (134074582): V-type H+-transporting ATPase 21kDa proteolipid subunit [K03661]
* atp6ap1b (134087423): V-type H+-transporting ATPase S1 subunit [K03662]
* atp6ap1a (134087489): V-type H+-transporting ATPase S1 subunit [K03662]
* ndufs4 (134088975): NADH dehydrogenase (ubiquinone) Fe-S protein 4 [K03937]
* ndufs5 (134072491): NADH dehydrogenase (ubiquinone) Fe-S protein 5 [K03938]
* ndufs6 (134072822): NADH dehydrogenase (ubiquinone) Fe-S protein 6 [K03939]
* ndufa1 (134068735): NADH dehydrogenase (ubiquinone) 1 alpha subcomplex subunit 1 [K03945]
* ndufa2 (134079563): NADH dehydrogenase (ubiquinone) 1 alpha subcomplex subunit 2 [K03946]
* ndufa3 (134082638): NADH dehydrogenase (ubiquinone) 1 alpha subcomplex subunit 3 [K03947]
* coxfa4b (134069963): NADH dehydrogenase (ubiquinone) 1 alpha subcomplex subunit 4 [K03948]
* 134070376: NADH dehydrogenase (ubiquinone) 1 alpha subcomplex subunit 4 [K03948]
* coxfa4a (134077478): NADH dehydrogenase (ubiquinone) 1 alpha subcomplex subunit 4 [K03948]
* 134092584: NADH dehydrogenase (ubiquinone) 1 alpha subcomplex subunit 4 [K03948]
* ndufa5 (134061929): NADH dehydrogenase (ubiquinone) 1 alpha subcomplex subunit 5 [K03949]
* ndufa6 (134076770): NADH dehydrogenase (ubiquinone) 1 alpha subcomplex subunit 6 [K03950]
* ndufa7 (134101957): NADH dehydrogenase (ubiquinone) 1 alpha subcomplex subunit 7 [K03951]
* ndufa8 (134101174): NADH dehydrogenase (ubiquinone) 1 alpha subcomplex subunit 8 [K03952]
* ndufa9a (134093560): NADH dehydrogenase (ubiquinone) 1 alpha subcomplex subunit 9 [K03953]
* ndufa10 (134078469): NADH dehydrogenase (ubiquinone) 1 alpha subcomplex subunit 10 [K03954]
* ndufab1b (134076345): NADH dehydrogenase (ubiquinone) 1 alpha/beta subcomplex 1, acyl-carrier protein [K03955]
* ndufab1a (134080571): NADH dehydrogenase (ubiquinone) 1 alpha/beta subcomplex 1, acyl-carrier protein [K03955]
* ndufa11 (134102681): NADH dehydrogenase (ubiquinone) 1 alpha subcomplex subunit 11 [K03956]
* ndufb2 (134061855): NADH dehydrogenase (ubiquinone) 1 beta subcomplex subunit 2 [K03958]
* ndufb3 (134078569): NADH dehydrogenase (ubiquinone) 1 beta subcomplex subunit 3 [K03959]
* ndufb4 (134065902): NADH dehydrogenase (ubiquinone) 1 beta subcomplex subunit 4 [K03960]
* ndufb5 (134101680): NADH dehydrogenase (ubiquinone) 1 beta subcomplex subunit 5 [K03961]
* ndufb6 (134058474): NADH dehydrogenase (ubiquinone) 1 beta subcomplex subunit 6 [K03962]
* ndufb8 (134070009): NADH dehydrogenase (ubiquinone) 1 beta subcomplex subunit 8 [K03964]
* ndufb9 (134073174): NADH dehydrogenase (ubiquinone) 1 beta subcomplex subunit 9 [K03965]
* ndufb10 (134076142): NADH dehydrogenase (ubiquinone) 1 beta subcomplex subunit 10 [K03966]
* ndufc1 (134068761): NADH dehydrogenase (ubiquinone) 1 subunit C1 [K03967]
* ndufc2 (134099543): NADH dehydrogenase (ubiquinone) 1 subunit C2 [K03968]
* ndufb11 (134087331): NADH dehydrogenase (ubiquinone) 1 beta subcomplex subunit 11 [K11351]
* ndufa12 (134061755): NADH dehydrogenase (ubiquinone) 1 alpha subcomplex subunit 12 [K11352]
* ndufa13 (134063192): NADH dehydrogenase (ubiquinone) 1 alpha subcomplex subunit 13 [K11353]

Modules complete in this genome
* NADH dehydrogenase (ubiquinone) Fe-S protein/flavoprotein complex, mitochondria (M00143)
* NADH dehydrogenase (ubiquinone) 1 alpha subcomplex (M00146)
* Succinate dehydrogenase (ubiquinone) (M00148)
* V-type ATPase, eukaryotes (M00160)
